Porphyrin and chlorophyll metabolism in Halobacterium salinarum R1
Subsystem of KBase model GCF_000069025.1, a genome-scale metabolic model of Halobacterium salinarum R1. It holds 34 reactions and 21 genes.
The model file names no subsystems; reactions are grouped by the subsystem or pathway that their identifiers have in BiGG, VMH, KEGG or MetaCyc, so a group may be only a fragment of its pathway.

1. S-Adenosyl-L-methionine:precorrin-4 C20-methyltransferase (rxn02775_c0), EC 2.1.1.130
   S-Adenosyl-L-methionine + Precorrin 2 ⇌ S-Adenosyl-homocysteine + H+ + Precorrin 3A  (cytosol)
   Genes: OE_RS06040

2. cobalt-precorrin-4 methyltransferase (rxn04048_c0), EC 2.1.1.133
   S-Adenosyl-L-methionine + Cobalt-precorrin 4 ⇌ S-Adenosyl-homocysteine + H+ + Cobalt-precorrin 5  (cytosol)
   Genes: OE_RS06045

3. S-adenosyl-L-methionine:precorrin-4 C11 methyltransferase (rxn03514_c0), EC 2.1.1.133
   S-Adenosyl-L-methionine + Precorrin 4 ⇌ S-Adenosyl-homocysteine + H+ + Precorrin 5  (cytosol)
   Genes: OE_RS06045

4. S-Adenosyl-L-methionine:precorrin-3B C17-methyltransferase (rxn03513_c0), EC 2.1.1.131
   S-Adenosyl-L-methionine + Precorrin 3B ⇌ S-Adenosyl-homocysteine + 2 H+ + Precorrin 4  (cytosol)
   Genes: OE_RS06055 and cobJ

5. precorrin-3B C17-methyltransferase (rxn04047_c0), EC 2.1.1.131
   S-Adenosyl-L-methionine + Cobalt-precorrin 3 ⇌ S-Adenosyl-homocysteine + Cobalt-precorrin 4  (cytosol)
   Genes: OE_RS06055 and cobJ

6. ATP:cob(I)yrinic acid-a,c-diamide Cobeta-adenosyltransferase (rxn03535_c0), EC 2.5.1.17
   ATP + H+ + Cob(I)yrinate diamide ⇌ Triphosphate + Adenosyl cobyrinate diamide  (cytosol)
   Genes: OE_RS06125

7. ATP:cobinamide Cobeta-adenosyltransferase (rxn05029_c0), EC 2.5.1.17
   ATP + H+ + Cobinamide ⇌ Triphosphate + Adenosyl cobinamide  (cytosol)
   Genes: OE_RS06125

8. adenosylcobinamide amidohydrolase (rxn03541_c0), EC 3.5.1.90
   1-Aminopropan-2-ol + Adenosylcobyric acid ⇌ H2O + Adenosyl cobinamide  (cytosol)
   Genes: cbiZ

9. adenosylcobyric acid:(R)-1-aminopropan-2-ol ligase (ADP-forming) (rxn05054_c0), EC 6.3.1.10
   ATP + 1-Aminopropan-2-ol + Adenosylcobyric acid ⇌ ADP + Phosphate + H+ + Adenosyl cobinamide  (cytosol)
   Genes: OE_RS06140

10. Adenosyl cobinamide kinase (rxn03536_c0), EC 2.7.1.156
   ATP + Adenosyl cobinamide → ADP + H+ + Adenosyl cobinamide phosphate  (cytosol)

11. adenosylcobyric acid:(R)-1-aminopropan-2-yl phosphate ligase (rxn04384_c0), EC 6.3.1.10
   ATP + (R)-1-Aminopropan-2-yl phosphate + Adenosylcobyric acid ⇌ ADP + Phosphate + H+ + Adenosyl cobinamide phosphate  (cytosol)
   Genes: OE_RS06140

12. Adenosyl cobinamide phosphate guanyltransferase (rxn03537_c0), EC 2.7.7.62
   GTP + Adenosyl cobinamide phosphate → PPi + H+ + Adenosylcobinamide-GDP  (cytosol)

13. Adenosylcobalamin 5'-phosphate synthase (rxn03538_c0), EC 2.7.8.26
   alpha-Ribazole + Adenosylcobinamide-GDP ⇌ H+ + GMP + Calomide  (cytosol)
   Genes: cobS

14. adenosylcobyric acid synthase (glutamine-hydrolysing) (rxn03540_c0), EC 6.3.5.10
   4 H2O + 4 ATP + 4 L-Glutamine + Adenosyl cobyrinate diamide ⇌ 4 ADP + 4 Phosphate + 4 L-Glutamate + 4 H+ + Adenosylcobyric acid  (cytosol)
   Genes: OE_RS06130

15. L-Glutamate:tRNA(Glu) ligase (AMP-forming) (rxn06937_c0), EC 6.1.1.17, 6.1.1.24
   ATP + L-Glutamate + tRNA-Glu → PPi + AMP + H+ + L-Glutamyl-tRNA-Glu  (cytosol)
   Genes: OE_RS04495

16. L-glutamate-semialdehyde: NADP+ oxidoreductase(L-glutamyl-tRNA(Glu)-forming) (rxn06591_c0), EC 1.2.1.70
   NADPH + H+ + L-Glutamyl-tRNA-Glu ⇌ NADP + L-Glutamate1-semialdehyde + tRNA-Glu  (cytosol)
   Genes: hemA

17. (S)-4-Amino-5-oxopentanoate 4,5-aminomutase (rxn01629_c0), EC 5.4.3.8
   5-Aminolevulinate ⇌ L-Glutamate1-semialdehyde  (cytosol)
   Genes: hemL

18. 5-aminolevulinate hydro-lyase (adding 5-aminolevulinate and cyclizing; porphobilinogen-forming) (rxn00029_c0), EC 4.2.1.24
   2 5-Aminolevulinate → 2 H2O + H+ + Porphobilinogen  (cytosol)
   Genes: hemB

19. porphobilinogen:(4-[2-carboxyethyl]-3-[carboxymethyl]pyrrol-2-yl)methyltransferase (hydrolysing) (rxn00060_c0), EC 2.5.1.61, 4.3.1.8
   H2O + 4 Porphobilinogen → 4 NH3 + Hydroxymethylbilane  (cytosol)
   Genes: hemC

20. Hydroxymethylbilane hydro-lyase(cyclizing) (rxn02264_c0), EC 4.2.1.75
   Hydroxymethylbilane ⇌ H2O + UroporphyrinogenIII  (cytosol)
   Genes: OE_RS09115

21. Uroporphyrinogen-III carboxy-lyase (rxn02288_c0), EC 4.1.1.37
   4 H+ + UroporphyrinogenIII → 4 CO2 + CoproporphyrinogenIII  (cytosol)

22. Coproporphyrinogen:oxygen oxidoreductase(decarboxylating) (rxn02303_c0), EC 1.3.3.3
   O2 + 2 H+ + CoproporphyrinogenIII → 2 H2O + 2 CO2 + ProtoporphyrinogenIX  (cytosol)

23. Protoporphyrinogen-IX:oxygen oxidoreductase (rxn02304_c0), EC 1.3.3.4
   3 O2 + 2 ProtoporphyrinogenIX → 6 H2O + 2 Protoporphyrin  (cytosol)

24. protoheme ferro-lyase (protoporphyrin-forming) (rxn00224_c0), EC 4.99.1.1
   Protoporphyrin + Fe2+ → Heme + 2 H+  (cytosol)

25. protoheme IX farnesyltransferase (rxn08707_c0), EC 2.5.1.-
   H2O + Heme + Farnesyldiphosphate ⇌ PPi + H+ + hemeO  (cytosol)
   Genes: cyoE

26. L-threonine-O-3-phosphate carboxy-lyase (rxn04385_c0), EC 4.1.1.81
   H+ + L-Threonine phosphate → CO2 + (R)-1-Aminopropan-2-yl phosphate  (cytosol)
   Genes: cobD

27. precorrin-8X methylmutase (rxn04052_c0), EC 5.4.1.2, 5.4.99.60
   2 H+ + Cobalt-precorrin 8 ⇌ Cobyrinate  (cytosol)
   Genes: OE_RS06100

28. Fe(II):oxygen oxidoreductase (rxn00056_c0), EC 1.16.3.1
   O2 + 4 H+ + 4 Fe2+ ⇌ 2 H2O + 4 fe3  (cytosol)
   Genes: dpsA

29. Nicotinate-nucleotide:dimethylbenzimidazole phospho-D-ribosyltransferase (rxn02897_c0), EC 2.4.2.21
   Nicotinate ribonucleotide + Dimethylbenzimidazole ⇌ H+ + Niacin + alpha-Ribazole 5'-phosphate  (cytosol)
   Genes: OE_RS06115

30. alpha-ribazole 5-phosphate phosphatase (rxn03150_c0), EC 3.1.3.73
   H2O + alpha-Ribazole 5'-phosphate → Phosphate + alpha-Ribazole  (cytosol)

31. Precorrin 8X 11,12-methylmutase (rxn03512_c0), EC 5.4.1.2, 5.4.99.61
   3 H+ + Precorrin 8 ⇌ Hydrogenobyrinate  (cytosol)
   Genes: OE_RS06100

32. S-Adenosyl-L-methionine:uroporphyrin-III C-methyltransferase (rxn02774_c0), EC 1.3.1.76
   NAD + Precorrin 2 → NADH + 2 H+ + Sirohydrochlorin  (cytosol)

33. sirohydrochlorin cobalt-lyase (rxn04045_c0), EC 4.99.1.3
   Co2+ + Sirohydrochlorin ⇌ 2 H+ + Cobalt-precorrin 2  (cytosol)
   Genes: OE_RS06075

34. S-Adenosyl-L-methionine:uroporphyrin-III C-methyltransferase (rxn02056_c0), EC 4.99.1.4
   Sirohydrochlorin + Fe2+ → 2 H+ + Siroheme  (cytosol)